Cellular respiration > oxidative phosphorylation > ATP synthase complex > peripheral MF1 subcomplex > subunit alpha
Oryza brachyantha, MapMan bin assignment (PLAZA 5.0)

Identifier: 2.4.6.2.1
Parent bin: Cellular respiration > oxidative phosphorylation > ATP synthase complex > peripheral MF1 subcomplex

Genes assigned to this bin (1):
- OB02G23900
